Purine metabolism - Acetobacterium wieringae
KEGG pathway awi00230
Organism: Acetobacterium wieringae (Prokaryotes > Bacteria > Clostridia > Acetobacterium)
Genes are placed on KEGG's reference pathway by orthology. The organism may not use every step.
Only part of this genome's gene assignments is listed here.
Class: Metabolism > Nucleotide metabolism

Guanine ribonucleotide biosynthesis, IMP => GDP,GTP (module M00050, complete in this genome):
1. IMP => Xanthosine 5'-phosphate. IMP + NAD+ + H2O <=> Xanthosine 5'-phosphate + NADH + H+ (R01130, EC 1.1.1.205). Catalysed by IMP dehydrogenase: guaB (CHL1_000532).
2. Xanthosine 5'-phosphate => GMP. ATP + Xanthosine 5'-phosphate + Ammonia <=> AMP + Diphosphate + GMP (R01230, EC 6.3.5.2). Catalysed by GMP synthase (glutamine-hydrolysing): guaA (CHL1_000533), CHL1_002284. Alternatively: ATP + Xanthosine 5'-phosphate + L-Glutamine + H2O <=> AMP + Diphosphate + GMP + L-Glutamate (R01231, EC 6.3.5.2). Catalysed by GMP synthase (glutamine-hydrolysing): guaA, CHL1_002284.
3. GMP <=> GDP. ATP + GMP <=> ADP + GDP (R00332, EC 2.7.4.8). Catalysed by guanylate kinase: gmk (CHL1_002134).
4. GDP <=> GTP. ATP + GDP <=> ADP + GTP (R00330, EC 2.7.4.6). Catalysed by nucleoside-diphosphate kinase: CHL1_001174, CHL1_001643.

Adenine ribonucleotide biosynthesis, IMP => ADP,ATP (module M00049, complete in this genome):
1. IMP => N6-(1,2-Dicarboxyethyl)-AMP. GTP + IMP + L-Aspartate <=> GDP + Orthophosphate + N6-(1,2-Dicarboxyethyl)-AMP (R01135, EC 6.3.4.4). Catalysed by adenylosuccinate synthase: CHL1_000168.
2. N6-(1,2-Dicarboxyethyl)-AMP => AMP. N6-(1,2-Dicarboxyethyl)-AMP <=> Fumarate + AMP (R01083, EC 4.3.2.2). Catalysed by adenylosuccinate lyase: purB (CHL1_001746).
3. AMP <=> ADP. ATP + AMP <=> 2 ADP (R00127, EC 2.7.4.3). Catalysed by adenylate kinase: CHL1_000664, CHL1_002098.
4. ADP <=> ATP. ATP + NDP <=> ADP + Nucleoside triphosphate (R00331, EC 2.7.4.6). Catalysed by nucleoside-diphosphate kinase: CHL1_001174, CHL1_001643.

De novo purine biosynthesis, PRPP + glutamine => IMP (module M00048, partly present):
1. 5-Phospho-alpha-D-ribose 1-diphosphate + L-Glutamine => 5-Phosphoribosylamine. 5-Phosphoribosylamine + Diphosphate + L-Glutamate <=> L-Glutamine + 5-Phospho-alpha-D-ribose 1-diphosphate + H2O (R01072, EC 2.4.2.14). Catalysed by amidophosphoribosyltransferase: purF (CHL1_001437).
2. 5-Phosphoribosylamine => 5'-Phosphoribosylglycinamide. ATP + 5-Phosphoribosylamine + Glycine <=> ADP + Orthophosphate + 5'-Phosphoribosylglycinamide (R04144, EC 6.3.4.13). Catalysed by phosphoribosylamine---glycine ligase: purD (CHL1_001441).
3. 5'-Phosphoribosylglycinamide => 5'-Phosphoribosyl-N-formylglycinamide. 10-Formyltetrahydrofolate + 5'-Phosphoribosylglycinamide <=> Tetrahydrofolate + 5'-Phosphoribosyl-N-formylglycinamide (R04325, EC 2.1.2.2). Catalysed by phosphoribosylglycinamide formyltransferase 1: purN (CHL1_001439).
4. 5'-Phosphoribosyl-N-formylglycinamide => 2-(Formamido)-N1-(5'-phosphoribosyl)acetamidine. ATP + 5'-Phosphoribosyl-N-formylglycinamide + L-Glutamine + H2O <=> ADP + Orthophosphate + 2-(Formamido)-N1-(5'-phosphoribosyl)acetamidine + L-Glutamate (R04463, EC 6.3.5.3). Catalysed by phosphoribosylformylglycinamidine synthase: CHL1_001434.
5. 2-(Formamido)-N1-(5'-phosphoribosyl)acetamidine => Aminoimidazole ribotide. ATP + 2-(Formamido)-N1-(5'-phosphoribosyl)acetamidine <=> ADP + Orthophosphate + Aminoimidazole ribotide (R04208, EC 6.3.3.1). Catalysed by phosphoribosylformylglycinamidine cyclo-ligase: purM (CHL1_001438).
6. Aminoimidazole ribotide => 5-Carboxyamino-1-(5-phospho-D-ribosyl)imidazole. Reaction R07404.
7. 5-Carboxyamino-1-(5-phospho-D-ribosyl)imidazole <=> 1-(5-Phospho-D-ribosyl)-5-amino-4-imidazolecarboxylate (R07405, EC 5.4.99.18). Catalysed by 5-(carboxyamino)imidazole ribonucleotide mutase: purE (CHL1_001435).
8. 1-(5-Phospho-D-ribosyl)-5-amino-4-imidazolecarboxylate <=> 1-(5'-Phosphoribosyl)-5-amino-4-(N-succinocarboxamide)-imidazole. ATP + 1-(5-Phospho-D-ribosyl)-5-amino-4-imidazolecarboxylate + L-Aspartate <=> ADP + Orthophosphate + 1-(5'-Phosphoribosyl)-5-amino-4-(N-succinocarboxamide)-imidazole (R04591, EC 6.3.2.6). Catalysed by phosphoribosylaminoimidazole-succinocarboxamide synthase: CHL1_001436.
9. 1-(5'-Phosphoribosyl)-5-amino-4-(N-succinocarboxamide)-imidazole <=> 1-(5'-Phosphoribosyl)-5-amino-4-imidazolecarboxamide. 1-(5'-Phosphoribosyl)-5-amino-4-(N-succinocarboxamide)-imidazole <=> Fumarate + 1-(5'-Phosphoribosyl)-5-amino-4-imidazolecarboxamide (R04559, EC 4.3.2.2). Catalysed by adenylosuccinate lyase: purB.
10. 1-(5'-Phosphoribosyl)-5-amino-4-imidazolecarboxamide => 1-(5'-Phosphoribosyl)-5-formamido-4-imidazolecarboxamide. 10-Formyltetrahydrofolate + 1-(5'-Phosphoribosyl)-5-amino-4-imidazolecarboxamide <=> Tetrahydrofolate + 1-(5'-Phosphoribosyl)-5-formamido-4-imidazolecarboxamide (R04560, EC 2.1.2.3). Catalysed by phosphoribosylaminoimidazolecarboxamide formyltransferase / IMP cyclohydrolase: purH (CHL1_001440).
11. 1-(5'-Phosphoribosyl)-5-formamido-4-imidazolecarboxamide <=> IMP. IMP + H2O <=> 1-(5'-Phosphoribosyl)-5-formamido-4-imidazolecarboxamide (R01127, EC 3.5.4.10). Catalysed by phosphoribosylaminoimidazolecarboxamide formyltransferase / IMP cyclohydrolase: purH.

Deoxyribonucleotide biosynthesis, ADP/GDP/CDP/UDP => dATP/dGTP/dCTP/dUTP (module M00053, partly present):
1. ADP => dADP. dADP + Thioredoxin disulfide + H2O <=> Thioredoxin + ADP (R02017, EC 1.17.4.1). Catalysed by ribonucleoside-diphosphate reductase alpha chain: CHL1_001738.
2. dADP <=> dATP. ATP + dADP <=> ADP + dATP (R01137, EC 2.7.4.6). Catalysed by nucleoside-diphosphate kinase: CHL1_001174, CHL1_001643.
3. New starting compound: GDP => dGDP. dGDP + Thioredoxin disulfide + H2O <=> GDP + Thioredoxin (R02019, EC 1.17.4.1). Catalysed by ribonucleoside-diphosphate reductase alpha chain: CHL1_001738.
4. dGDP <=> dGTP. ATP + dGDP <=> ADP + dGTP (R01857, EC 2.7.4.6). Catalysed by nucleoside-diphosphate kinase: CHL1_001174, CHL1_001643.
5. New starting compound: CDP => dCDP. dCDP + Thioredoxin disulfide + H2O <=> Thioredoxin + CDP (R02024, EC 1.17.4.1). Catalysed by ribonucleoside-diphosphate reductase alpha chain: CHL1_001738.
6. dCDP => dCTP. ATP + dCDP <=> ADP + dCTP (R02326, EC 2.7.4.6). Catalysed by nucleoside-diphosphate kinase: CHL1_001174, CHL1_001643.
7. New starting compound: UDP => dUDP. dUDP + Thioredoxin disulfide + H2O <=> Thioredoxin + UDP (R02018, EC 1.17.4.1). Catalysed by ribonucleoside-diphosphate reductase alpha chain: CHL1_001738.
8. dUDP => dUTP. ATP + dUDP <=> ADP + dUTP (R02331, EC 2.7.4.6). Catalysed by nucleoside-diphosphate kinase: CHL1_001174, CHL1_001643.

Further reactions:
- IMP => Inosine. IMP + H2O <=> Inosine + Orthophosphate (R01126, EC 3.1.3.5). Catalysed by 5'-nucleotidase: CHL1_000157; 5'-nucleotidase: CHL1_000026; 5'-nucleotidase / UDP-sugar diphosphatase: CHL1_002478.
- AMP => Adenosine. AMP + H2O <=> Adenosine + Orthophosphate (R00183, EC 3.1.3.5). Catalysed by 5'-nucleotidase: CHL1_000157; 5'-nucleotidase: CHL1_000026; 5'-nucleotidase / UDP-sugar diphosphatase: CHL1_002478.
- GMP => Guanosine. GMP + H2O <=> Guanosine + Orthophosphate (R01227, EC 3.1.3.5). Catalysed by 5'-nucleotidase: CHL1_000157; 5'-nucleotidase: CHL1_000026; 5'-nucleotidase / UDP-sugar diphosphatase: CHL1_002478.
- D-Ribose 5-phosphate => 5-Phospho-alpha-D-ribose 1-diphosphate. ATP + D-Ribose 5-phosphate <=> AMP + 5-Phospho-alpha-D-ribose 1-diphosphate (R01049, EC 2.7.6.1). Catalysed by ribose-phosphate pyrophosphokinase: CHL1_000491.
- 1-(5'-Phosphoribosyl)-5-amino-4-imidazolecarboxamide <=> 5-Amino-4-imidazolecarboxyamide. 1-(5'-Phosphoribosyl)-5-amino-4-imidazolecarboxamide + Diphosphate <=> 5-Amino-4-imidazolecarboxyamide + 5-Phospho-alpha-D-ribose 1-diphosphate (R04378, EC 2.4.2.7). Catalysed by adenine phosphoribosyltransferase: CHL1_002157.
- Adenine => Hypoxanthine. Adenine + H2O <=> Hypoxanthine + Ammonia (R01244, EC 3.5.4.2). Catalysed by adenine deaminase: ade (CHL1_000705).
- Hypoxanthine => IMP. IMP + Diphosphate <=> Hypoxanthine + 5-Phospho-alpha-D-ribose 1-diphosphate (R01132, EC 2.4.2.8). Catalysed by hypoxanthine phosphoribosyltransferase: hpt (CHL1_000507).
- dAMP <=> dADP. ATP + dAMP <=> ADP + dADP (R01547, EC 2.7.4.3). Catalysed by adenylate kinase: CHL1_000664, CHL1_002098.
- dAMP <=> Deoxyadenosine. dAMP + H2O <=> Deoxyadenosine + Orthophosphate (R02088, EC 3.1.3.5). Catalysed by 5'-nucleotidase: CHL1_000157; 5'-nucleotidase: CHL1_000026; 5'-nucleotidase / UDP-sugar diphosphatase: CHL1_002478.
- AMP <=> Adenine. AMP + Diphosphate <=> Adenine + 5-Phospho-alpha-D-ribose 1-diphosphate (R00190, EC 2.4.2.7). Catalysed by adenine phosphoribosyltransferase: CHL1_002157.
- Xanthine => Xanthosine 5'-phosphate. Xanthosine 5'-phosphate + Diphosphate <=> Xanthine + 5-Phospho-alpha-D-ribose 1-diphosphate (R02142, EC 2.4.2.22, 2.4.2.8). Catalysed by hypoxanthine phosphoribosyltransferase: hpt; xanthine phosphoribosyltransferase: CHL1_000967.
- Xanthosine 5'-phosphate => Xanthosine. Xanthosine 5'-phosphate + H2O <=> Xanthosine + Orthophosphate (R02719, EC 3.1.3.5). Catalysed by 5'-nucleotidase: CHL1_000157; 5'-nucleotidase: CHL1_000026; 5'-nucleotidase / UDP-sugar diphosphatase: CHL1_002478.
- ATP => ADP. ATP + H2O <=> ADP + Orthophosphate (R00086, EC 3.6.1.15). Catalysed by nucleoside-triphosphatase: CHL1_003323.
- ATP => dATP. ATP + Formate <=> dATP + CO2 + H2O (R11634, EC 1.1.98.6). Catalysed by ribonucleoside-triphosphate reductase (formate): CHL1_003304.
- Guanine => GMP. GMP + Diphosphate <=> Guanine + 5-Phospho-alpha-D-ribose 1-diphosphate (R01229, EC 2.4.2.22, 2.4.2.8). Catalysed by hypoxanthine phosphoribosyltransferase: hpt; xanthine phosphoribosyltransferase: CHL1_000967.
- dGTP => dGMP. dGTP + H2O <=> dGMP + Diphosphate (R01855, EC 3.6.1.-). Catalysed by XTP/dITP diphosphohydrolase: rdgB (CHL1_000276).
- dGMP <=> Deoxyguanosine. dGMP + H2O <=> Deoxyguanosine + Orthophosphate (R01968, EC 3.1.3.5). Catalysed by 5'-nucleotidase: CHL1_000157; 5'-nucleotidase: CHL1_000026; 5'-nucleotidase / UDP-sugar diphosphatase: CHL1_002478.
- dGMP <=> dGDP. ATP + dGMP <=> ADP + dGDP (R02090, EC 2.7.4.8). Catalysed by guanylate kinase: gmk.
- N6-Succino-2-amino-2'-deoxyadenylate => dZMP. N6-Succino-2-amino-2'-deoxyadenylate <=> dZMP + Fumarate (R12851, EC 4.3.2.2). Catalysed by adenylosuccinate lyase: purB.
- dZMP => dZDP. dZMP + ATP <=> dZDP + ADP (R12852, EC 2.7.4.8). Catalysed by guanylate kinase: gmk.
- dZDP => dZTP. dZDP + ATP <=> dZTP + ADP (R12853, EC 2.7.4.6). Catalysed by nucleoside-diphosphate kinase: CHL1_001174, CHL1_001643.
- GTP => Guanosine 3'-diphosphate 5'-triphosphate. ATP + GTP <=> AMP + Guanosine 3'-diphosphate 5'-triphosphate (R00429, EC 2.7.6.5). Catalysed by GTP diphosphokinase / guanosine-3',5'-bis(diphosphate) 3'-diphosphatase: CHL1_002156; GTP pyrophosphokinase: CHL1_001490, CHL1_003345.
- Guanosine 3'-diphosphate 5'-triphosphate <=> Guanosine 3',5'-bis(diphosphate). Guanosine 3'-diphosphate 5'-triphosphate + H2O <=> Guanosine 3',5'-bis(diphosphate) + Orthophosphate (R03409, EC 3.6.1.11, 3.6.1.40). Catalysed by exopolyphosphatase / guanosine-5'-triphosphate,3'-diphosphate pyrophosphatase: CHL1_000500, CHL1_002249, CHL1_002251.
- Guanosine 3',5'-bis(diphosphate) <=> GDP. Guanosine 3',5'-bis(diphosphate) + H2O <=> GDP + Diphosphate (R00336, EC 3.1.7.2). Catalysed by GTP diphosphokinase / guanosine-3',5'-bis(diphosphate) 3'-diphosphatase: CHL1_002156.
- GTP => dGTP. GTP + Formate <=> dGTP + CO2 + H2O (R11633, EC 1.1.98.6). Catalysed by ribonucleoside-triphosphate reductase (formate): CHL1_003304.
- IDP <=> ITP. ATP + IDP <=> ADP + ITP (R00722, EC 2.7.4.6). Catalysed by nucleoside-diphosphate kinase: CHL1_001174, CHL1_001643.
- ITP => IMP. ITP + H2O <=> IMP + Diphosphate (R00720, EC 3.6.1.66). Catalysed by XTP/dITP diphosphohydrolase: rdgB.
- ADP-ribose => D-Ribose 5-phosphate. ADP-ribose + H2O <=> AMP + D-Ribose 5-phosphate (R01054, EC 3.6.1.13, 3.6.1.-). Catalysed by ADP-ribose diphosphatase: CHL1_002808.
- alpha-D-Ribose 1-phosphate <=> D-Ribose 5-phosphate (R01057, EC 5.4.2.2). Catalysed by phosphoglucomutase: CHL1_000201.
- XTP => Xanthosine 5'-phosphate. XTP + H2O <=> Xanthosine 5'-phosphate + Diphosphate (R02720, EC 3.6.1.66). Catalysed by XTP/dITP diphosphohydrolase: rdgB.
- dIDP <=> dITP. ATP + dIDP <=> ADP + dITP (R03530, EC 2.7.4.6). Catalysed by nucleoside-diphosphate kinase: CHL1_001174, CHL1_001643.
- dITP => 2'-Deoxyinosine 5'-phosphate. dITP + H2O <=> 2'-Deoxyinosine 5'-phosphate + Diphosphate (R03531, EC 3.6.1.66). Catalysed by XTP/dITP diphosphohydrolase: rdgB.
- 2',3'-Cyclic AMP => 3'-AMP. 2',3'-Cyclic AMP + H2O <=> 3'-AMP (R03537, EC 3.1.4.16). Catalysed by 2',3'-cyclic-nucleotide 2'-phosphodiesterase: CHL1_001747.
- 2',3'-Cyclic GMP => Guanosine 3'-phosphate. 2',3'-Cyclic GMP + H2O <=> Guanosine 3'-phosphate (R05135, EC 3.1.4.16). Catalysed by 2',3'-cyclic-nucleotide 2'-phosphodiesterase: CHL1_001747.

Modules complete in this genome:
- Adenine ribonucleotide biosynthesis, IMP => ADP,ATP (M00049)
- Guanine ribonucleotide biosynthesis, IMP => GDP,GTP (M00050)
- PRPP biosynthesis, ribose-5P => PRPP (M00005)
